Chromatin organisation > histone chaperone activities > CAF1 histone chaperone complex > CAF1c/MSI component
Arabidopsis thaliana, MapMan bin assignment (Mercator4 X4, Ensembl Plants 39)

Identifier: 12.2.1.3
Parent bin: Chromatin organisation > histone chaperone activities > CAF1 histone chaperone complex

Genes assigned to this bin (2):
- NFC5 (nucleosome/chromatin assembly factor group C5)
- MSI3 (Transducin family protein / WD-40 repeat family protein)
